Organism: Sisymbrium irio
Source: PlantRegMap
Method: promoter scan with the factor's binding motif, no further support

Genes with the motif in their promoter (723):
676710136, 676739582, 676756390, 676769024, 676729768, 676744062, 676704854, 676774296, 676714860, 676734822, 676729026, 676794760, 676752666, 676741168, 676701864, 676699948, 676753330, 676763994, 676793604, 676784884, 676776868, 676711418, 676742426, 676769328, 676733448,
676758090, 676764244, 676720030, 676793122, 676708154, 676721510, 676706912, 676724984, 676772558, 676715066, 676724200, 676724310, 676740608, 676722678, 676780500, 676767376, 676744208, 676708758, 676790826, 676781188, 676781838, 676712206, 676794904, 676766418, 676747924,
676757344, 676705212, 676781636, 676718518, 676769764, 676715434, 676755026, 676784684, 676725404, 676739832, 676718682, 676768122, 676747300, 676716396, 676730990, 676790224, 676788798, 676783684, 676740722, 676765154, 676776174, 676713738, 676730048, 676787558, 676745708,
676699598, 676712394, 676771986, 676756000, 676793734, 676732908, 676775674, 676725340, 676773404, 676711816, 676707580, 676775288, 676774622, 676789004, 676704422, 676783586, 676731384, 676716954, 676748836, 676724202, 676726098, 676784412, 676717010, 676746988, 676765574,
676788616, 676707486, 676787924, 676733430, 676739808, 676699510, 676711428, 676708806, 676718838, 676751620, 676703632, 676739498, 676717730, 676704500, 676792842, 676717600, 676713540, 676724078, 676783076, 676775840, 676763634, 676757674, 676793028, 676781510, 676768594,
676750558, 676721852, 676786940, 676698140, 676721984, 676763580, 676793602, 676734834, 676697696, 676740350, 676719300, 676720652, 676720378, 676731800, 676783380, 676766596, 676787998, 676698356, 676716482, 676773800, 676742146, 676719894, 676776048, 676764252, 676792744,
676758788, 676707742, 676726988, 676772604, 676789536, 676793428, 676738246, 676706370, 676746778, 676759332, 676737544, 676744336, 676717820, 676759264, 676775928, 676777814, 676744550, 676770020, 676705766, 676775402, 676710186, 676715544, 676725184, 676736442, 676725042,
676713614, 676722352, 676723650, 676707762, 676754510, 676728890, 676750288, 676717356, 676738278, 676756444, 676723504, 676754744, 676769580, 676717394, 676739976, 676786898, 676769340, 676761268, 676765426, 676711430, 676748630, 676712526, 676794436, 676723628, 676725530,
676739126, 676776366, 676761282, 676741972, 676725762, 676729600, 676743518, 676790698, 676750340, 676749908, 676757064, 676756094, 676748536, 676777904, 676758966, 676751644, 676778096, 676720630, 676711748, 676716398, 676714966, 676794528, 676728254, 676706546, 676698560,
676699930, 676743078, 676778308, 676712164, 676700842, 676712524, 676764804, 676696658, 676765510, 676791302, 676788278, 676788944, 676733828, 676723028, 676760428, 676712576, 676744888, 676765570, 676763654, 676766618, 676749484, 676718224, 676714852, 676773786, 676781138,
676793488, 676704490, 676716476, 676787450, 676756590, 676741546, 676781230, 676792048, 676729548, 676714970, 676743942, 676756156, 676766616, 676789040, 676776216, 676753224, 676783692, 676720354, 676772868, 676726374, 676772650, 676763510, 676712378, 676756140, 676760510,
676780902, 676728294, 676782074, 676789808, 676758442, 676760766, 676747820, 676754312, 676725680, 676704214, 676712328, 676746040, 676727298, 676755170, 676763636, 676749354, 676711312, 676716114, 676732510, 676716358, 676740764, 676786758, 676742676, 676764862, 676705324,
676705868, 676774784, 676742612, 676718660, 676773204, 676754478, 676703430, 676750286, 676793040, 676744040, 676730358, 676728250, 676696396, 676777694, 676720358, 676747180, 676763644, 676708946, 676723910, 676738688, 676760158, 676720130, 676765916, 676738138, 676734566,
676740074, 676733408, 676728568, 676718578, 676794680, 676763472, 676793314, 676713286, 676779522, 676784158, 676769758, 676718092, 676732710, 676774926, 676711254, 676783436, 676793042, 676756484, 676715254, 676787556, 676762248, 676746596, 676790936, 676730818, 676776050,
676761338, 676788142, 676696016, 676745406, 676727270, 676779816, 676782466, 676710844, 676711976, 676737974, 676738220, 676770580, 676794518, 676703774, 676752328, 676715438, 676735848, 676721826, 676701920, 676696046, 676780812, 676776424, 676705348, 676788466, 676773300,
676777568, 676711828, 676752664, 676749316, 676779560, 676775196, 676787540, 676758790, 676751150, 676792282, 676705004, 676769756, 676790818, 676792784, 676765362, 676771834, 676765298, 676778154, 676792710, 676774760, 676764806, 676698000, 676776420, 676738686, 676778480,
676714840, 676760208, 676712432, 676757954, 676752416, 676712788, 676731264, 676790288, 676790814, 676779426, 676737062, 676696390, 676736610, 676790152, 676705556, 676757292, 676777868, 676794814, 676759810, 676733360, 676698022, 676712136, 676705844, 676740072, 676792406,
676790816, 676701766, 676761730, 676712376, 676711208, 676745460, 676782648, 676770254, 676725192, 676745760, 676723478, 676738458, 676727020, 676756916, 676740698, 676775422, 676702852, 676713788, 676744024, 676709154, 676778238, 676789858, 676742804, 676740656, 676747926,
676789230, 676701332, 676743220, 676727340, 676744802, 676785246, 676734528, 676708152, 676713530, 676760614, 676706984, 676751464, 676765360, 676765790, 676776396, 676784170, 676746908, 676767128, 676707172, 676714200, 676753418, 676718684, 676735816, 676783716, 676702394,
676778200, 676765784, 676786900, 676735824, 676782908, 676701752, 676721982, 676709688, 676698832, 676780190, 676785278, 676745738, 676766360, 676715206, 676788386, 676725896, 676715444, 676733082, 676743256, 676764116, 676716352, 676718610, 676766516, 676787706, 676751622,
676726616, 676739276, 676760126, 676780194, 676705588, 676758674, 676708408, 676726666, 676701666, 676733116, 676793430, 676727158, 676747922, 676713740, 676751642, 676747140, 676764030, 676778548, 676763700, 676717712, 676731436, 676747030, 676793994, 676749346, 676733986,
676770630, 676727268, 676714392, 676787950, 676747240, 676778478, 676711250, 676789740, 676791364, 676767694, 676791236, 676713616, 676783218, 676787260, 676711780, 676717404, 676699814, 676774776, 676749314, 676728252, 676737580, 676793512, 676728776, 676789062, 676764672,
676739500, 676788844, 676763912, 676775888, 676729924, 676759400, 676770240, 676765512, 676705726, 676720918, 676750156, 676743258, 676726052, 676763600, 676707730, 676782826, 676771982, 676749144, 676703800, 676711186, 676714838, 676736360, 676749048, 676765842, 676725512,
676765186, 676760768, 676783672, 676735846, 676706722, 676774552, 676786598, 676788168, 676752878, 676783312, 676714658, 676774240, 676747138, 676705092, 676766078, 676776776, 676729932, 676721862, 676758760, 676753386, 676716142, 676726042, 676772728, 676764490, 676782064,
676721110, 676720216, 676787810, 676704688, 676759390, 676702788, 676791640, 676701976, 676695488, 676709864, 676729928, 676766826, 676748576, 676701776, 676777142, 676792736, 676709718, 676773390, 676703398, 676713542, 676746618, 676725684, 676748834, 676765914, 676702962,
676725178, 676767168, 676711896, 676786756, 676772976, 676777514, 676740022, 676719318, 676724054, 676713110, 676703810, 676792088, 676748856, 676740770, 676784682, 676771270, 676722904, 676700174, 676720114, 676711746, 676772276, 676792210, 676761262, 676715104, 676764032,
676701020, 676719962, 676742460, 676721374, 676720306, 676782682, 676787802, 676706726, 676744486, 676757054, 676729902, 676728338, 676711664, 676709520, 676702048, 676699298, 676701494, 676773802, 676708744, 676793622, 676767262, 676751478, 676793752, 676723908, 676725114,
676707160, 676710836, 676700558, 676787644, 676731418, 676745664, 676751940, 676747652, 676696112, 676734858, 676765152, 676750828, 676733032, 676700110, 676778828, 676706174, 676777684, 676759824, 676766084, 676714476, 676739632, 676761108, 676740652, 676715128, 676714498,
676739900, 676720600, 676712266, 676769180, 676698468, 676741254, 676775704, 676785244, 676783654, 676773918, 676716750, 676740308, 676760478, 676715986, 676743794, 676753908, 676717304, 676734152, 676733988, 676777624, 676720308, 676761172, 676730568

Regulon: 676787924 targets
